Organism: Riemerella anatipestifer ATCC 11845 = DSM 15868. Proteins placed by automatic annotation (unreviewed entries).

Sub-pathway: 7,8-diaminononanoate from 8-amino-7-oxononanoate (SAM route)
Step 1 of 1: adenosylmethionine--8-amino-7-oxononanoate transaminase (EC 2.6.1.62). Genes: bioA (RA0C_2084, E4TDT2)
  (8S)-8-amino-7-oxononanoate + S-adenosyl-L-methionine = S-adenosyl-4-methylsulfanyl-2-oxobutanoate + (7R,8S)-7,8-diammoniononanoate [RHEA:16861]

Sub-pathway: biotin from 7,8-diaminononanoate
Step 1 of 2: dethiobiotin synthase (EC 6.3.3.3). Genes: bioD (RA0C_2083, E4TDT1)
  (7R,8S)-7,8-diammoniononanoate + CO2 + ATP = (4R,5S)-dethiobiotin + ADP + phosphate + 3 H(+) [RHEA:15805]
Step 2 of 2: biotin synthase (EC 2.8.1.6). Genes: bioB (RA0C_1597, E4TCG9)
  (4R,5S)-dethiobiotin + (sulfur carrier)-SH + 2 reduced [2Fe-2S]-[ferredoxin] + 2 S-adenosyl-L-methionine = (sulfur carrier)-H + biotin + 2 5'-deoxyadenosine + 2 L-methionine + 2 oxidized [2Fe-2S]-[ferredoxin] [RHEA:22060]

Pathway: biotin biosynthesis (cofactor biosynthesis) in Riemerella anatipestifer ATCC 11845 = DSM 15868.
